Protein homeostasis > ubiquitin-proteasome system > 26S proteasome > 19S regulatory particle > non-ATPase components > regulatory component RPN1
Triticum aestivum, MapMan bin assignment (PLAZA 5.0)

Identifier: 19.2.5.2.2.1
Parent bin: Protein homeostasis > ubiquitin-proteasome system > 26S proteasome > 19S regulatory particle > non-ATPase components

Genes assigned to this bin (9):
LOC123132233, LOC123136272, LOC123143777, LOC123148667, LOC123148668, LOC123156185, LOC123156186, LOC123166116, LOC123169364
